LOC103864561 targets
Brassica rapa, PlantRegMap

Genes with the motif in their promoter (1385):
LOC103249144, LOC103827597, LOC103827603, LOC103827607, LOC103827637, LOC103827711, LOC103827767, LOC103827775, LOC103827776, LOC103827783, LOC103827819, LOC103827831, LOC103827907, LOC103827930, LOC103827943, LOC103827973, LOC103827975, LOC103827994, LOC103828019, LOC103828035, LOC103828136, LOC103828394, LOC103828518, LOC103828592, LOC103828637,
LOC103828676, LOC103828696, LOC103828750, LOC103828776, LOC103828839, LOC103828900, LOC103828908, LOC103828930, LOC103828961, LOC103828962, LOC103828977, LOC103829020, LOC103829021, LOC103829040, LOC103829058, LOC103829112, LOC103829128, LOC103829145, LOC103829161, LOC103829190, LOC103829214, LOC103829222, LOC103829227, LOC103829244, LOC103829246,
LOC103829346, LOC103829377, LOC103829505, LOC103829554, LOC103829555, LOC103829559, LOC103829565, LOC103829579, LOC103829583, LOC103829715, LOC103829784, LOC103829800, LOC103829812, LOC103829818, LOC103829841, LOC103829846, LOC103829855, LOC103829871, LOC103829909, LOC103829921, LOC103829927, LOC103829946, LOC103829983, LOC103829989, LOC103830053,
LOC103830104, LOC103830107, LOC103830119, LOC103830120, LOC103830153, LOC103830271, LOC103830276, LOC103830278, LOC103830352, LOC103830412, LOC103830415, LOC103830436, LOC103830437, LOC103830463, LOC103830561, LOC103830571, LOC103830612, LOC103830689, LOC103830725, LOC103830734, LOC103830738, LOC103830814, LOC103830823, LOC103830860, LOC103830863,
LOC103830895, LOC103830899, LOC103831003, LOC103831024, LOC103831067, LOC103831099, LOC103831187, LOC103831232, LOC103831288, LOC103831333, LOC103831347, LOC103831353, LOC103831555, LOC103831557, LOC103831562, LOC103831611, LOC103831639, LOC103831645, LOC103831670, LOC103831678, LOC103831740, LOC103831806, LOC103831827, LOC103831858, LOC103831877,
LOC103831892, LOC103831895, LOC103831899, LOC103831901, LOC103831910, LOC103831951, LOC103831986, LOC103832031, LOC103832042, LOC103832153, LOC103832184, LOC103832234, LOC103832248, LOC103832254, LOC103832285, LOC103832320, LOC103832358, LOC103832384, LOC103832434, LOC103832485, LOC103832486, LOC103832562, LOC103832575, LOC103832587, LOC103832646,
LOC103832655, LOC103832658, LOC103832685, LOC103832723, LOC103832725, LOC103832861, LOC103832871, LOC103832924, LOC103832955, LOC103832969, LOC103833002, LOC103833100, LOC103833121, LOC103833196, LOC103833242, LOC103833297, LOC103833313, LOC103833314, LOC103833325, LOC103833351, LOC103833436, LOC103833534, LOC103833543, LOC103833548, LOC103833551,
LOC103833571, LOC103833579, LOC103833586, LOC103833598, LOC103833650, LOC103833724, LOC103833732, LOC103833787, LOC103833932, LOC103833952, LOC103833999, LOC103834023, LOC103834051, LOC103834053, LOC103834091, LOC103834154, LOC103834168, LOC103834183, LOC103834187, LOC103834269, LOC103834272, LOC103834273, LOC103834275, LOC103834278, LOC103834360,
LOC103834362, LOC103834456, LOC103834508, LOC103834593, LOC103834616, LOC103834629, LOC103834662, LOC103834742, LOC103834793, LOC103834808, LOC103834950, LOC103834974, LOC103834992, LOC103835044, LOC103835070, LOC103835114, LOC103835115, LOC103835159, LOC103835186, LOC103835195, LOC103835252, LOC103835279, LOC103835283, LOC103835328, LOC103835337,
LOC103835408, LOC103835456, LOC103835528, LOC103835584, LOC103835663, LOC103835683, LOC103835741, LOC103835844, LOC103835849, LOC103835854, LOC103835904, LOC103835963, LOC103835981, LOC103836021, LOC103836054, LOC103836077, LOC103836089, LOC103836104, LOC103836315, LOC103836316, LOC103836326, LOC103836423, LOC103836451, LOC103836587, LOC103836597,
LOC103836777, LOC103836795, LOC103836850, LOC103836906, LOC103836950, LOC103836983, LOC103836988, LOC103836998, LOC103836999, LOC103837012, LOC103837059, LOC103837122, LOC103837160, LOC103837182, LOC103837219, LOC103837228, LOC103837240, LOC103837248, LOC103837261, LOC103837292, LOC103837305, LOC103837318, LOC103837355, LOC103837383, LOC103837597,
LOC103837613, LOC103837614, LOC103837659, LOC103837682, LOC103837703, LOC103837721, LOC103837731, LOC103837734, LOC103837812, LOC103837829, LOC103837864, LOC103837909, LOC103837914, LOC103837915, LOC103837917, LOC103837920, LOC103837941, LOC103837987, LOC103838008, LOC103838012, LOC103838022, LOC103838034, LOC103838065, LOC103838101, LOC103838107,
LOC103838157, LOC103838160, LOC103838169, LOC103838206, LOC103838237, LOC103838271, LOC103838316, LOC103838320, LOC103838330, LOC103838331, LOC103838371, LOC103838413, LOC103838423, LOC103838520, LOC103838571, LOC103838578, LOC103838646, LOC103838662, LOC103838693, LOC103838747, LOC103838823, LOC103838867, LOC103838873, LOC103838946, LOC103838974,
LOC103838983, LOC103838996, LOC103839031, LOC103839137, LOC103839173, LOC103839182, LOC103839190, LOC103839193, LOC103839229, LOC103839265, LOC103839321, LOC103839381, LOC103839444, LOC103839456, LOC103839483, LOC103839517, LOC103839558, LOC103839595, LOC103839608, LOC103839619, LOC103839627, LOC103839648, LOC103839670, LOC103839739, LOC103839772,
LOC103839785, LOC103839854, LOC103839862, LOC103839907, LOC103839918, LOC103839976, LOC103840064, LOC103840112, LOC103840268, LOC103840318, LOC103840394, LOC103840422, LOC103840430, LOC103840451, LOC103840460, LOC103840480, LOC103840482, LOC103840502, LOC103840576, LOC103840580, LOC103840613, LOC103840662, LOC103840664, LOC103840666, LOC103840669,
LOC103840678, LOC103840725, LOC103840734, LOC103840754, LOC103840842, LOC103840900, LOC103840941, LOC103840983, LOC103841010, LOC103841056, LOC103841071, LOC103841073, LOC103841175, LOC103841199, LOC103841264, LOC103841290, LOC103841301, LOC103841302, LOC103841351, LOC103841387, LOC103841398, LOC103841404, LOC103841408, LOC103841409, LOC103841489,
LOC103841495, LOC103841553, LOC103841605, LOC103841658, LOC103841679, LOC103841680, LOC103841704, LOC103841735, LOC103841767, LOC103841790, LOC103841799, LOC103841805, LOC103841834, LOC103841848, LOC103841851, LOC103841882, LOC103841941, LOC103841967, LOC103842040, LOC103842160, LOC103842193, LOC103842198, LOC103842251, LOC103842301, LOC103842322,
LOC103842351, LOC103842376, LOC103842377, LOC103842436, LOC103842470, LOC103842513, LOC103842558, LOC103842576, LOC103842607, LOC103842643, LOC103842645, LOC103842715, LOC103842739, LOC103842740, LOC103842806, LOC103842838, LOC103842862, LOC103842863, LOC103842865, LOC103842868, LOC103842896, LOC103842925, LOC103842984, LOC103842990, LOC103843001,
LOC103843009, LOC103843010, LOC103843034, LOC103843037, LOC103843044, LOC103843046, LOC103843049, LOC103843164, LOC103843206, LOC103843240, LOC103843245, LOC103843310, LOC103843317, LOC103843347, LOC103843351, LOC103843368, LOC103843387, LOC103843416, LOC103843418, LOC103843462, LOC103843493, LOC103843534, LOC103843554, LOC103843556, LOC103843559,
LOC103843589, LOC103843634, LOC103843688, LOC103843689, LOC103843693, LOC103843726, LOC103843761, LOC103843785, LOC103843803, LOC103843870, LOC103843895, LOC103843962, LOC103843966, LOC103843972, LOC103843974, LOC103844024, LOC103844048, LOC103844049, LOC103844067, LOC103844089, LOC103844111, LOC103844112, LOC103844129, LOC103844158, LOC103844160,
LOC103844193, LOC103844202, LOC103844204, LOC103844208, LOC103844371, LOC103844388, LOC103844392, LOC103844449, LOC103844460, LOC103844552, LOC103844583, LOC103844589, LOC103844592, LOC103844669, LOC103844670, LOC103844690, LOC103844767, LOC103844781, LOC103844785, LOC103844790, LOC103844798, LOC103844823, LOC103844832, LOC103844858, LOC103844859,
LOC103844939, LOC103844958, LOC103844981, LOC103845003, LOC103845006, LOC103845032, LOC103845070, LOC103845073, LOC103845227, LOC103845237, LOC103845297, LOC103845308, LOC103845368, LOC103845394, LOC103845395, LOC103845513, LOC103845517, LOC103845532, LOC103845570, LOC103845659, LOC103845660, LOC103845683, LOC103845728, LOC103845896, LOC103845900,
LOC103845926, LOC103845927, LOC103845940, LOC103845977, LOC103846050, LOC103846135, LOC103846143, LOC103846160, LOC103846243, LOC103846271, LOC103846324, LOC103846378, LOC103846411, LOC103846471, LOC103846518, LOC103846522, LOC103846604, LOC103846605, LOC103846606, LOC103846621, LOC103846622, LOC103846671, LOC103846672, LOC103846676, LOC103846736,
LOC103846740, LOC103846877, LOC103846922, LOC103846927, LOC103847004, LOC103847042, LOC103847061, LOC103847075, LOC103847090, LOC103847101, LOC103847106, LOC103847251, LOC103847331, LOC103847348, LOC103847389, LOC103847415, LOC103847455, LOC103847463, LOC103847477, LOC103847604, LOC103847607, LOC103847641, LOC103847724, LOC103847805, LOC103848201,
LOC103848219, LOC103848249, LOC103848315, LOC103848328, LOC103848419, LOC103848465, LOC103848475, LOC103848508, LOC103848520, LOC103848606, LOC103848716, LOC103848724, LOC103848725, LOC103848881, LOC103848923, LOC103849023, LOC103849057, LOC103849086, LOC103849344, LOC103849379, LOC103849383, LOC103849386, LOC103849397, LOC103849417, LOC103849463,
LOC103849489, LOC103849541, LOC103849555, LOC103849568, LOC103849623, LOC103849638, LOC103849684, LOC103849759, LOC103849761, LOC103849881, LOC103849903, LOC103850028, LOC103850049, LOC103850088, LOC103850115, LOC103850121, LOC103850125, LOC103850163, LOC103850294, LOC103850297, LOC103850316, LOC103850399, LOC103850405, LOC103850410, LOC103850442,
LOC103850455, LOC103850462, LOC103850535, LOC103850547, LOC103850639, LOC103850658, LOC103850709, LOC103850750, LOC103850823, LOC103850908, LOC103850941, LOC103850985, LOC103851032, LOC103851115, LOC103851131, LOC103851234, LOC103851240, LOC103851272, LOC103851287, LOC103851293, LOC103851321, LOC103851365, LOC103851376, LOC103851484, LOC103851497,
LOC103851521, LOC103851530, LOC103851564, LOC103851565, LOC103851574, LOC103851577, LOC103851658, LOC103851662, LOC103851820, LOC103851829, LOC103851870, LOC103851934, LOC103851993, LOC103852010, LOC103852024, LOC103852025, LOC103852029, LOC103852065, LOC103852133, LOC103852198, LOC103852298, LOC103852318, LOC103852387, LOC103852452, LOC103852481,
LOC103852483, LOC103852559, LOC103852560, LOC103852604, LOC103852661, LOC103852677, LOC103852679, LOC103852708, LOC103852730, LOC103852748, LOC103852804, LOC103852845, LOC103852857, LOC103852866, LOC103852887, LOC103852892, LOC103852979, LOC103853008, LOC103853067, LOC103853078, LOC103853103, LOC103853146, LOC103853185, LOC103853220, LOC103853227,
LOC103853244, LOC103853254, LOC103853356, LOC103853361, LOC103853464, LOC103853494, LOC103853556, LOC103853559, LOC103853594, LOC103853633, LOC103853711, LOC103853782, LOC103853836, LOC103853850, LOC103853886, LOC103853897, LOC103853930, LOC103853941, LOC103854012, LOC103854023, LOC103854120, LOC103854180, LOC103854196, LOC103854283, LOC103854284,
LOC103854302, LOC103854320, LOC103854368, LOC103854452, LOC103854501, LOC103854503, LOC103854532, LOC103854533, LOC103854569, LOC103854585, LOC103854650, LOC103854690, LOC103854702, LOC103854705, LOC103854791, LOC103854806, LOC103854830, LOC103854889, LOC103854897, LOC103854904, LOC103854932, LOC103854953, LOC103854954, LOC103854980, LOC103855024,
LOC103855027, LOC103855043, LOC103855158, LOC103855182, LOC103855192, LOC103855225, LOC103855228, LOC103855299, LOC103855373, LOC103855380, LOC103855398, LOC103855401, LOC103855464, LOC103855525, LOC103855526, LOC103855590, LOC103855611, LOC103855644, LOC103855646, LOC103855647, LOC103855670, LOC103855678, LOC103855717, LOC103855737, LOC103855738,
LOC103855768, LOC103855779, LOC103855789, LOC103855850, LOC103855869, LOC103855884, LOC103855932, LOC103855949, LOC103855956, LOC103855985, LOC103855992, LOC103856020, LOC103856045, LOC103856052, LOC103856062, LOC103856137, LOC103856195, LOC103856315, LOC103856316, LOC103856390, LOC103856415, LOC103856448, LOC103856479, LOC103856513, LOC103856551,
LOC103856554, LOC103856555, LOC103856566, LOC103856610, LOC103856616, LOC103856737, LOC103856798, LOC103856805, LOC103856808, LOC103856835, LOC103856845, LOC103856907, LOC103856943, LOC103856977, LOC103857013, LOC103857020, LOC103857044, LOC103857073, LOC103857084, LOC103857121, LOC103857131, LOC103857197, LOC103857203, LOC103857257, LOC103857277,
LOC103857342, LOC103857366, LOC103857384, LOC103857449, LOC103857487, LOC103857491, LOC103857525, LOC103857549, LOC103857559, LOC103857596, LOC103857597, LOC103857611, LOC103857656, LOC103857664, LOC103857731, LOC103857773, LOC103857785, LOC103857811, LOC103857839, LOC103857852, LOC103857881, LOC103857888, LOC103857910, LOC103857939, LOC103857957,
LOC103857975, LOC103858009, LOC103858016, LOC103858018, LOC103858030, LOC103858132, LOC103858152, LOC103858176, LOC103858183, LOC103858271, LOC103858290, LOC103858321, LOC103858351, LOC103858368, LOC103858437, LOC103858563, LOC103858658, LOC103858720, LOC103858751, LOC103858760, LOC103858782, LOC103858824, LOC103858860, LOC103858862, LOC103858885,
LOC103858887, LOC103858903, LOC103858990, LOC103859014, LOC103859016, LOC103859033, LOC103859060, LOC103859175, LOC103859188, LOC103859200, LOC103859207, LOC103859209, LOC103859210, LOC103859225, LOC103859295, LOC103859298, LOC103859299, LOC103859301, LOC103859340, LOC103859418, LOC103859431, LOC103859485, LOC103859486, LOC103859493, LOC103859499,
LOC103859548, LOC103859549, LOC103859616, LOC103859617, LOC103859674, LOC103859683, LOC103859684, LOC103859690, LOC103859708, LOC103859762, LOC103859774, LOC103859810, LOC103859842, LOC103859850, LOC103859894, LOC103859899, LOC103859921, LOC103859933, LOC103859934, LOC103859939, LOC103859970, LOC103860026, LOC103860029, LOC103860043, LOC103860063,
LOC103860094, LOC103860110, LOC103860120, LOC103860131, LOC103860137, LOC103860185, LOC103860192, LOC103860227, LOC103860247, LOC103860250, LOC103860260, LOC103860318, LOC103860330, LOC103860350, LOC103860368, LOC103860391, LOC103860408, LOC103860460, LOC103860478, LOC103860481, LOC103860503, LOC103860512, LOC103860530, LOC103860563, LOC103860566,
LOC103860568, LOC103860575, LOC103860604, LOC103860632, LOC103860676, LOC103860679, LOC103860703, LOC103860750, LOC103860796, LOC103860861, LOC103860862, LOC103860864, LOC103860975, LOC103860996, LOC103861016, LOC103861046, LOC103861080, LOC103861089, LOC103861199, LOC103861297, LOC103861299, LOC103861314, LOC103861363, LOC103861370, LOC103861434,
LOC103861435, LOC103861482, LOC103861484, LOC103861552, LOC103861647, LOC103861667, LOC103861735, LOC103861739, LOC103861787, LOC103861808, LOC103861829, LOC103861834, LOC103861930, LOC103861940, LOC103861968, LOC103861973, LOC103861988, LOC103861990, LOC103861992, LOC103862006, LOC103862021, LOC103862165, LOC103862190, LOC103862309, LOC103862379,
LOC103862456, LOC103862461, LOC103862536, LOC103862571, LOC103862594, LOC103862711, LOC103862734, LOC103862749, LOC103862838, LOC103862849, LOC103862855, LOC103862971, LOC103863024, LOC103863031, LOC103863085, LOC103863138, LOC103863165, LOC103863284, LOC103863289, LOC103863308, LOC103863312, LOC103863379, LOC103863411, LOC103863413, LOC103863457,
LOC103863467, LOC103863503, LOC103863523, LOC103863640, LOC103863663, LOC103863665, LOC103863708, LOC103863809, LOC103863856, LOC103863872, LOC103863877, LOC103863880, LOC103863886, LOC103863956, LOC103864004, LOC103864054, LOC103864073, LOC103864101, LOC103864104, LOC103864185, LOC103864194, LOC103864258, LOC103864449, LOC103864552, LOC103864579,
LOC103864602, LOC103864648, LOC103864652, LOC103864792, LOC103864793, LOC103864830, LOC103864873, LOC103864966, LOC103865000, LOC103865007, LOC103865029, LOC103865122, LOC103865123, LOC103865134, LOC103865135, LOC103865136, LOC103865146, LOC103865164, LOC103865176, LOC103865250, LOC103865251, LOC103865279, LOC103865281, LOC103865420, LOC103865426,
LOC103865584, LOC103865671, LOC103865707, LOC103865713, LOC103865726, LOC103865745, LOC103865759, LOC103865790, LOC103865792, LOC103865803, LOC103865822, LOC103865860, LOC103865891, LOC103866053, LOC103866102, LOC103866106, LOC103866137, LOC103866138, LOC103866157, LOC103866191, LOC103866230, LOC103866231, LOC103866237, LOC103866278, LOC103866314,
LOC103866317, LOC103866449, LOC103866451, LOC103866497, LOC103866561, LOC103866566, LOC103866625, LOC103866627, LOC103866736, LOC103866742, LOC103866753, LOC103866773, LOC103866845, LOC103866902, LOC103866918, LOC103866976, LOC103866989, LOC103867002, LOC103867017, LOC103867059, LOC103867101, LOC103867104, LOC103867106, LOC103867182, LOC103867230,
LOC103867306, LOC103867372, LOC103867377, LOC103867395, LOC103867432, LOC103867460, LOC103867496, LOC103867502, LOC103867530, LOC103867576, LOC103867583, LOC103867625, LOC103867686, LOC103867758, LOC103867759, LOC103867852, LOC103867875, LOC103867876, LOC103867886, LOC103867903, LOC103867904, LOC103867976, LOC103867980, LOC103867984, LOC103867989,
LOC103868019, LOC103868064, LOC103868077, LOC103868144, LOC103868158, LOC103868230, LOC103868240, LOC103868300, LOC103868304, LOC103868397, LOC103868398, LOC103868405, LOC103868427, LOC103868473, LOC103868491, LOC103868531, LOC103868546, LOC103868627, LOC103868631, LOC103868642, LOC103868664, LOC103868771, LOC103868782, LOC103869010, LOC103869125,
LOC103869211, LOC103869222, LOC103869249, LOC103869251, LOC103869324, LOC103869333, LOC103869374, LOC103869391, LOC103869477, LOC103869481, LOC103869493, LOC103869499, LOC103869513, LOC103869537, LOC103869563, LOC103869628, LOC103869652, LOC103869710, LOC103869785, LOC103869805, LOC103869945, LOC103869946, LOC103870024, LOC103870056, LOC103870057,
LOC103870058, LOC103870114, LOC103870123, LOC103870218, LOC103870235, LOC103870283, LOC103870315, LOC103870316, LOC103870363, LOC103870367, LOC103870387, LOC103870423, LOC103870465, LOC103870516, LOC103870517, LOC103870545, LOC103870636, LOC103870683, LOC103870744, LOC103870791, LOC103870827, LOC103870954, LOC103871040, LOC103871088, LOC103871126,
LOC103871148, LOC103871150, LOC103871157, LOC103871229, LOC103871235, LOC103871251, LOC103871255, LOC103871261, LOC103871459, LOC103871472, LOC103871553, LOC103871590, LOC103871617, LOC103871702, LOC103871717, LOC103871768, LOC103871770, LOC103871781, LOC103871829, LOC103871842, LOC103871908, LOC103871966, LOC103872000, LOC103872035, LOC103872042,
LOC103872128, LOC103872160, LOC103872175, LOC103872198, LOC103872224, LOC103872294, LOC103872319, LOC103872322, LOC103872334, LOC103872348, LOC103872374, LOC103872451, LOC103872480, LOC103872503, LOC103872504, LOC103872550, LOC103872647, LOC103872671, LOC103872727, LOC103872742, LOC103872855, LOC103872950, LOC103872973, LOC103873084, LOC103873120,
LOC103873129, LOC103873143, LOC103873166, LOC103873217, LOC103873253, LOC103873260, LOC103873307, LOC103873309, LOC103873369, LOC103873370, LOC103873395, LOC103873416, LOC103873422, LOC103873461, LOC103873532, LOC103873576, LOC103873582, LOC103873597, LOC103873685, LOC103873825, LOC103873828, LOC103873829, LOC103873831, LOC103873836, LOC103873914,
LOC103873945, LOC103873971, LOC103873979, LOC103874009, LOC103874011, LOC103874087, LOC103874104, LOC103874122, LOC103874136, LOC103874185, LOC103874193, LOC103874195, LOC103874199, LOC103874209, LOC103874283, LOC103874284, LOC103874309, LOC103874354, LOC103874371, LOC103874416, LOC103874441, LOC103874508, LOC103874556, LOC103874564, LOC103874571,
LOC103874578, LOC103874760, LOC103874775, LOC103874787, LOC103874808, LOC103874866, LOC103875003, LOC103875106, LOC103875185, LOC103875199, LOC103875201, LOC103875264, LOC103875265, LOC103875327, LOC103875439, MIR1140, TRNAA-AGC, TRNAD-GUC, TRNAE-CUC, TRNAG-GCC, TRNAI-AAU, TRNAK-CUU, TRNAK-UUU, TRNAL-UAA, TRNAN-GUU,
TRNAP-AGG, TRNAP-CGG, TRNAP-UGG, TRNAQ-CUG, TRNAR-ACG, TRNAR-CCU, TRNAS-AGA, TRNAS-GCU, TRNAV-CAC, TRNAV-UAC
